2572089.3 (emmamglass/PATHGENN): genome-scale metabolic model of TM7 phylum sp. oral taxon 952
File 2572089.3.sbml in the GitHub repository emmamglass/PATHGENN.

The model has 451 reactions, 528 metabolites and 168 genes. Metabolites by compartment: cytosol 491, extracellular 37.
The model file names no subsystems; reactions are grouped by the subsystem or pathway that their identifiers have in BiGG, VMH, KEGG or MetaCyc, so a group may be only a fragment of its pathway.

Subsystems (reactions, genes):
- Reactions with no subsystem: 65, 31
- Purine metabolism: 54, 34
- Exchange and demand reactions: 43, 0
- Pyrimidine metabolism: 37, 20
- Transport: 34, 0
- Glycolysis / Gluconeogenesis: 15, 12
- One carbon pool by folate: 10, 4
- Pentose phosphate pathway: 10, 7
- Fatty acid elongation: 9, 1
- Phenylalanine metabolism: 7, 7
- Arginine and proline metabolism: 6, 5
- Cysteine and methionine metabolism: 6, 4
- Phenylalanine, tyrosine and tryptophan biosynthesis: 6, 4
- Peptidoglycan biosynthesis: 6, 8
- Pantothenate and CoA biosynthesis: 6, 1
- Streptomycin biosynthesis: 5, 7
- Starch and sucrose metabolism: 5, 3
- Thiamine metabolism: 5, 2
- Fructose and mannose metabolism: 5, 5
- Nicotinate and nicotinamide metabolism: 5, 1
- Alanine, aspartate and glutamate metabolism: 5, 1
- Cyanoamino acid metabolism: 4, 1
- Porphyrin and chlorophyll metabolism: 4, 4
- Methane metabolism: 4, 4
- Drug metabolism - other enzymes: 4, 2
- Glycerolipid metabolism: 4, 4
- Glutathione metabolism: 4, 4
- Glycerophospholipid metabolism: 4, 2
- Selenocompound metabolism: 3, 8
- Glyoxylate and dicarboxylate metabolism: 3, 3
- Terpenoid backbone biosynthesis: 3, 2
- Carbon fixation in photosynthetic organisms: 3, 3
- Ubiquinone and other terpenoid-quinone biosynthesis: 3, 2
- Valine, leucine and isoleucine degradation: 3, 1
- Novobiocin biosynthesis: 3, 1
- Aminobenzoate degradation: 3, 2
- Amino sugar and nucleotide sugar metabolism: 3, 2
- D-Glutamine and D-glutamate metabolism: 2, 3
- Aminoacyl-tRNA biosynthesis: 2, 3
- Glycine, serine and threonine metabolism: 2, 2
- Folate biosynthesis: 2, 2
- Sulfur metabolism: 2, 2
- Riboflavin metabolism: 2, 1
- Nitrogen metabolism: 2, 3
- Lysine biosynthesis: 2, 4
- Pyruvate metabolism: 2, 2
- Galactose metabolism: 2, 3
- Vitamin B6 metabolism: 2, 1
- superpathway of phospholipid biosynthesis I (bacteria): 2, 0
- pyruvate fermentation to acetate and lactate I: 1, 1
- superpathway of cytosolic glycolysis (plants), pyruvate dehydrogenase and TCA cycle: 1, 1
- Phenylpropanoid biosynthesis: 1, 1
- Biosynthesis of ansamycins: 1, 2
- Fatty Acid Degradation: 1, 1
- beta-Alanine metabolism: 1, 1
- unsaturated, even numbered fatty acid beta-oxidation: 1, 1
- molybdenum cofactor biosynthesis: 1, 2
- Propanoate metabolism: 1, 1
- Styrene degradation: 1, 2
- Tryptophan metabolism: 1, 2
- N-Glycan biosynthesis: 1, 3
- Pentose and glucuronate interconversions: 1, 2
- Chloroalkane and chloroalkene degradation: 1, 1
- Synthesis and degradation of ketone bodies: 1, 1
- Toluene degradation: 1, 0
- anaerobic aromatic compound degradation (Thauera aromatica): 1, 0
- Tyrosine metabolism: 1, 0
- iron reduction and absorption: 1, 0
- heptadecane biosynthesis: 1, 0
- fatty acid beta-oxidation II (peroxisome): 1, 0
- NAD salvage pathway II (PNC IV cycle): 1, 0
- formaldehyde assimilation I (serine pathway): 1, 0
- Benzoate degradation: 1, 0
- NAD/NADH phosphorylation and dephosphorylation: 1, 0
- Fatty acid biosynthesis: 1, 0
- L-proline biosynthesis II (from arginine): 1, 0
- C4 photosynthetic carbon assimilation cycle, NAD-ME type: 1, 0

Biomass reaction Biomass Reaction: 0.4 Protein biosynthesis + 0.15 RNA transcription + 0.05 DNA replication + 0.05 Lipid + 0.2 Cofactor Pool + 20 H2O + 20 ATP => Biomass + 20 ADP + 20 Phosphate